tyrosine degradation I

Organism: Camelina sativa
Source: Plant Reactome R-CST-1119506

Inferred computationally, by protein orthology, from the curated rice pathway; names of forms and residue numbers follow that pathway's proteins.

Part of: Amino acid catabolism

Steps, following the curated links (steps without a link are placed after those that make their inputs):

Step 1. Tyrosine aminotransferase
Inputs: L-Tyr + 2OG
Outputs: L-Glu + HPP
Compartment: cytosol
Catalysed by: Homologues of aminotransferase / tyrosine transaminase, L-tyrosine:2-oxoglutarate transaminase activity (EC 2.6.1.5)
Where:
  L-Tyr = L-tyrosine zwitterion
  2OG = 2-oxoglutarate(2-)
  L-Glu = L-glutamate(1-)
  HPP = 3-(4-hydroxyphenyl)pyruvate
  Homologues of aminotransferase / tyrosine transaminase = any of Csa11g022370, Csa12g031880, LOC104725917, LOC104785743, Csa13g052290, Csa10g019630, Csa12g022140, LOC104716905, Csa10g019550, LOC104731110, LOC104731107, LOC104717364, LOC104766764, Csa18g025230, LOC104785741, Csa11g015440, LOC104730504, LOC104729122, LOC104731109, Csa11g022300, LOC104716943, LOC104722058, Csa10g040230, LOC104730505, SUR1, Csa10g019560, LOC104717365, Csa11g015450, LOC104732579, Csa11g083030
Next: step 2

Step 2. Conversion of HPP to HGTA
Inputs: HPP + O2
Outputs: CO2 + HGTA
Compartment: cytosol
Catalysed by: Homologues of 4-hydroxylphenyl pyruvate dehydrogenase/glyoxalase family protein, 4-hydroxyphenylpyruvate dioxygenase activity (EC 1.13.11.27)
Where:
  HGTA = homogentisate
  Homologues of 4-hydroxylphenyl pyruvate dehydrogenase/glyoxalase family protein = any of Csa03g009990, Csa17g020840, Csa17g010010, Csa17g009980, Csa17g010140, LOC104739209
Next: step 3

Step 3. Homogentisate 1,2-dioxygenase
Inputs: O2 + HGTA
Outputs: 4MAA
Compartment: cytosol
Catalysed by: Homologues of homogentisate 1,2-dioxygenase, homogentisate 1,2-dioxygenase activity (EC 1.13.11.5)
Where:
  4MAA = 4-maleylacetoacetate
  Homologues of homogentisate 1,2-dioxygenase = any of LOC104761434, LOC104729209, LOC104725929
Next: step 4

Step 4. Maleylacetoacetate isomerase
Inputs: 4MAA
Outputs: 4FAA
Compartment: cytosol
Catalysed by: Homologues of glutathione S-transferase / maleylacetoacetate isomerase, maleylacetoacetate isomerase activity (EC 5.2.1.2)
Where:
  4FAA = 4-fumarylacetoacetate(2-)
  Homologues of glutathione S-transferase / maleylacetoacetate isomerase = any of Csa04g007950, Csa16g030140, LOC104750712, LOC104790021, Csa05g085310, LOC104710160
Next: step 5

Step 5. Fumarylacetoacetase
Inputs: H2O + 4FAA
Outputs: fumarate + ACA
Compartment: mitochondrion
Catalysed by: Homologues of fumarylacetoacetase, fumarylacetoacetase activity (EC 3.7.1.2)
Where:
  fumarate = fumaric acid
  ACA = acetoacetic acid
  Homologues of fumarylacetoacetase = any of LOC104746001, LOC104732046, LOC104718800, LOC104723548, LOC104765510, LOC104781547

Step 6. Tyrosine aminotransferase
Inputs: L-Tyr [plastid] + 2OG [plastid stroma]
Outputs: L-Glu [plastid stroma] + p-hydroxyphenylpyruvate [plastid]
Catalysed by: Homologues of transaminase / tyrosine transaminase [plastid], L-tyrosine:2-oxoglutarate transaminase activity (EC 2.6.1.5)
Where:
  p-hydroxyphenylpyruvate = 4-hydroxyphenylpyruvic acid
  Homologues of transaminase / tyrosine transaminase = any of LOC109124540, LOC104751865, LOC104713666

Participating genes (54): Csa03g009990, Csa04g007950, Csa05g085310, Csa10g019550, Csa10g019560, Csa10g019630, Csa10g040230, Csa11g015440, Csa11g015450, Csa11g022300, Csa11g022370, Csa11g083030, Csa12g022140, Csa12g031880, Csa13g052290, Csa16g030140, Csa17g009980, Csa17g010010, Csa17g010140, Csa17g020840, Csa18g025230, LOC104710160, LOC104713666, LOC104716905, LOC104716943, LOC104717364, LOC104717365, LOC104718800, LOC104722058, LOC104723548, LOC104725917, LOC104725929, LOC104729122, LOC104729209, LOC104730504, LOC104730505, LOC104731107, LOC104731109, LOC104731110, LOC104732046, LOC104732579, LOC104739209, LOC104746001, LOC104750712, LOC104751865, LOC104761434, LOC104765510, LOC104766764, LOC104781547, LOC104785741, LOC104785743, LOC104790021, LOC109124540, SUR1